One subsystem of EMBL GEMs Pseudorhizobium pelagicum R1 200B4, a genome-scale metabolic model of Pseudorhizobium pelagicum R1 200B4: 16 reactions and 12 genes.
The model file names no subsystems; reactions are grouped by the subsystem or pathway that their identifiers have in BiGG, VMH, KEGG or MetaCyc, so a group may be only a fragment of its pathway.

- ATP + CoA + Trans 4 Hydroxycinnamate => AMP + Diphosphate + P coumaroyl CoA C30H38N7O18P3S1 in the cytosol. 4-Coumarate:Coa Ligase (AMP-Forming) (EC 6.2.1.12), encoded by WP_037163931.1.
- H2O + P coumaroyl CoA C30H38N7O18P3S1 => Acetyl-CoA + 4-Hydroxybenzaldehyde in the cytosol. Enoyl CoA hydratasealdolase, no gene assigned.
- 4-Hydroxybenzoate + H+ + NADPH + O2 => H2O + NADP+ + 3,4-Dihydroxybenzoate in the cytosol. 4 hydroxybenzoate NADPHoxygen oxidoreductase  3 hydroxylating (EC 1.14.13.33), encoded by WP_037162479.1.
- O2 + 3,4-Dihydroxybenzoate => 2 H+ + Cis,cis-Butadiene-1,2,4-tricarboxylate in the cytosol. Protocatechuate 3 4 dioxygenase (EC 1.13.11.3), encoded by WP_037162499.1 and WP_037162502.1.
- H+ + Cis,cis-Butadiene-1,2,4-tricarboxylate => 4-Carboxymuconolactone in the cytosol. MUCCY kt (EC 5.5.1.2), encoded by WP_037162505.1.
- H+ + 4-Carboxymuconolactone => CO2 + 5-Oxo-4,5-dihydrofuran-2-acetate in the cytosol. 4CMLCL kt (EC 4.1.1.44), encoded by WP_037162497.1.
- H2O + 5-Oxo-4,5-dihydrofuran-2-acetate => H+ + 3-Oxoadipate in the cytosol. 3-oxoadipate enol-lactone hydrolase (EC 3.1.1.24), encoded by WP_037162494.1 or WP_037167975.1.
- Succinyl-CoA + 3-Oxoadipate => 3-Oxoadipyl-CoA + Succinate in the cytosol. 3-oxoadipate CoA-transferase (EC 2.8.3.6), encoded by WP_037162525.1 and WP_037162528.1.
- ATP + CoA + 3,4-Dihydroxy-trans-cinnamate => AMP + Diphosphate + Caffeoyl-CoA in the cytosol. Feruloyl coenzyme A synthetase  AMP forming (EC 6.2.1.12), encoded by WP_037163931.1.
- H2O + Caffeoyl-CoA => Acetyl-CoA + 3,4-dihydroxybenzaldehyde in the cytosol. Enoyl CoA hydratasealdolase, no gene assigned.
- H2O + NAD+ + 3,4-dihydroxybenzaldehyde => 2 H+ + NADH + 3,4-Dihydroxybenzoate in the cytosol. VNDH 3, encoded by WP_037168403.1.
- NAD+ + Coniferol => H+ + NADH + Coniferyl aldehyde in the cytosol. Coniferyl alcohol dehydrogenase, no gene assigned.
- H2O + NAD+ + Coniferyl aldehyde => 2 H+ + NADH + Ferulate in the cytosol. Coniferyl aldehyde dehydrogenase (EC 1.2.1.68), encoded by WP_051777372.1.
- ATP + CoA + Ferulate => AMP + Diphosphate + Feruloyl-CoA in the cytosol. Feruloyl coenzyme A synthetase  AMP forming (EC 6.2.1.34), encoded by WP_037163931.1.
- H2O + Feruloyl-CoA => Acetyl-CoA + Vanillin in the cytosol. Enoyl coa hydratasealdolase (EC 4.1.2.41), no gene assigned.
- H2O + NAD+ + Vanillin => 2 H+ + NADH + Vanillate in the cytosol. VanillinNAD oxidoreductase (EC 1.2.1.67), encoded by WP_037168403.1.

Subsystem: Aromatic Compounds Degradation, B Ketoadipate pathway